Thiamine metabolism in Selaginella moellendorffii
Subsystem of Path2Models BMID000000141431, a genome-scale metabolic model of Selaginella moellendorffii. It holds 12 reactions and 18 genes.
The model assigns no subsystems; reactions are grouped by the KEGG pathway of their KEGG reaction, so a group may be only a fragment of its pathway. Arrows are two-way because the pipeline did not curate directions.

- Thiamin triphosphate + ADP ⇌ ATP + Thiamine diphosphate in the intracellular. ATP:thiamine-diphosphate phosphotransferase (EC 2.7.4.15, 2.7.6.2), encoded by LOC9639321 [SELMODRAFT_235596] or LOC9632482 [SELMODRAFT_93056]. KEGG R00616.
- H2O + Thiamine diphosphate ⇌ H(+) + thiamine(1+) monophosphate(2-) + phosphate in the intracellular. Thiamin diphosphate phosphohydrolase (EC 3.6.1.15), encoded by LOC9629013 [SELMODRAFT_48869] or LOC9645186 [SELMODRAFT_49183]. KEGG R00615.
- H(+) + 2-Methyl-4-amino-5-hydroxymethylpyrimidine diphosphate + 4-methyl-5-(2-phosphonatooxyethyl)thiazole(2-) ⇌ diphosphate(3-) + thiamine(1+) monophosphate(2-) in the intracellular. 2-methyl-4-amino-5-hydroxymethylpyrimidine-diphosphate:4-methyl-5-(2-phosphoethyl)-thiazole 2-methyl-4-aminopyridine-5-methenyltransferase (EC 2.5.1.3), encoded by LOC9634430 [SELMODRAFT_132867] or LOC9632922 [SELMODRAFT_133962]. KEGG R03223.
- ATP + thiamine(1+) monophosphate(2-) ⇌ ADP + Thiamine diphosphate in the intracellular. ATP:thiamin-phosphate phosphotransferase (EC 2.7.4.16), encoded by LOC9629013 [SELMODRAFT_48869] or LOC9645186 [SELMODRAFT_49183]. KEGG R00617.
- H(+) + AMP + Thiamine diphosphate ⇌ ATP + Thiamine in the intracellular. ATP:thiamine diphosphotransferase (EC 2.7.6.2), encoded by LOC9639321 [SELMODRAFT_235596] or LOC9632482 [SELMODRAFT_93056]. KEGG R00619.
- Thiamin triphosphate + H2O ⇌ H(+) + Thiamine diphosphate + phosphate in the intracellular. Thiamin-triphosphate phosphohydrolase (EC 3.6.1.28), encoded by LOC9639321 [SELMODRAFT_235596] or LOC9632482 [SELMODRAFT_93056]. KEGG R00618.
- L-cysteine zwitterion + [Enzyme]-cysteine ⇌ L-alanine zwitterion + [Enzyme]-S-sulfanylcysteine in the intracellular. L-cysteine:[ThiI] sulfurtransferase (EC 2.8.1.7), encoded by LOC9638416 [SELMODRAFT_105841] or LOC9653313 [SELMODRAFT_176815] or LOC9656320 [SELMODRAFT_233553] or LOC9633713 [SELMODRAFT_86206]. KEGG R07460.
- H(+) + ADP + 4-methyl-5-(2-phosphonatooxyethyl)thiazole(2-) ⇌ ATP + 5-(2-hydroxyethyl)-4-methylthiazole in the intracellular. ATP:4-methyl-5-(2-hydroxyethyl)-thiazole 2-phosphotransferase (EC 2.7.1.50), encoded by LOC9655739 [SELMODRAFT_450998] or LOC9650386 [SELMODRAFT_450999]. KEGG R04448.
- 2-Methyl-4-amino-5-hydroxymethylpyrimidine diphosphate + ADP ⇌ ATP + 4-amino-2-methyl-5-phosphonatomethylpyrimidine(2-) in the intracellular. ATP:4-amino-2-methyl-5-phosphomethylpyrimidine phosphotransferase (EC 2.7.4.7), encoded by LOC9634430 [SELMODRAFT_132867] or LOC9632922 [SELMODRAFT_133962]. KEGG R04509.
- H(+) + ADP + 4-amino-2-methyl-5-phosphonatomethylpyrimidine(2-) ⇌ ATP + 4-amino-5-hydroxymethyl-2-methylpyrimidine in the intracellular. ATP:4-amino-5-hydroxymethyl-2-methylpyrimidine 5-phosphotransferase (EC 2.7.1.49), encoded by LOC9634430 [SELMODRAFT_132867] or LOC9632922 [SELMODRAFT_133962]. KEGG R03471.
- 4-amino-5-hydroxymethyl-2-methylpyrimidine ⇌ 5-amino-1-(5-phosphonato-D-ribosyl)imidazol-3-ium in the intracellular. R03472, encoded by LOC9644640 [SELMODRAFT_120890] or LOC9653865 [SELMODRAFT_152730]. KEGG R03472.
- H(+) + pyruvate + D-glyceraldehyde 3-phosphate ⇌ CO(2) + 1-deoxy-D-xylulose 5-phosphate(2-) in the intracellular. 1-Deoxy-D-xylulose-5-phosphate pyruvate-lyase (carboxylating) (EC 2.2.1.7), encoded by LOC9652018 [SELMODRAFT_143534] or LOC9653867 [SELMODRAFT_268187] or LOC9644937 [SELMODRAFT_268893] or LOC9630332 [SELMODRAFT_427859]. KEGG R05636.

Genes: LOC9639321, LOC9632482, LOC9629013, LOC9645186, LOC9638416, LOC9653313, LOC9656320, LOC9633713, LOC9644640, LOC9653865, LOC9655739, LOC9650386, LOC9634430, LOC9632922, LOC9652018, LOC9653867, LOC9644937, LOC9630332